DUMP biosynthesis in Methanocaldococcus villosus KIN24-T80

Class: Pyrimidine metabolism. Proteins placed by automatic annotation (unreviewed entries).

Sub-pathway: dUMP from dCTP
Step 1 of 1: dCTP deaminase (dUMP-forming) (EC 3.5.4.30). Genes: dcd (J422_04855, N6V0W0)
  dCTP + 2 H2O = dUMP + NH4(+) + diphosphate [RHEA:19205]
